GnRH signaling pathway - Caloenas nicobarica (Nicobar pigeon)
KEGG pathway cnic04912
Organism: Caloenas nicobarica (Nicobar pigeon) (Eukaryotes > Animals > Birds > other Neoaves)
Genes are placed on KEGG's reference pathway by orthology. The organism may not use every step.
Only part of this genome's gene assignments is listed here.
Class: Organismal Systems > Endocrine system

## Interactions and regulation (reference wiring, genes placed by orthology)
Key: -> activation, -| inhibition, => induced expression, =| repressed expression, --- binding, -+- dissociation, ..> indirect effect, -/- lost interaction, ... state change.
GNRH1 -> GNRHR
GNRHR -> GNAS; GNA11/136001328 [GNAQ]
GNAS -> ADCY1 group (ADCY1, ADCY2, ADCY3, ADCY5, ADCY6, ADCY7, ADCY8, ADCY9)
ADCY1 group is linked to PRKACB via 3',5'-Cyclic AMP
PRKACB -> ATF4 (phosphorylation)
GNA11/136001328 [GNAQ] -> PLCB4 group (PLCB4, PLCB1, PLCB2, 136000261 [PLCB], 136000262 [PLCB])
PLCB4 group is linked to ITPR1/ITPR2 via D-myo-Inositol 1,4,5-trisphosphate
PLCB4 group is linked to PRKCA/PRKCB/PRKCD via Diacylglycerol
ITPR1/ITPR2 is linked to CALM2 group (CALM2, CALM1, CALML4, 135995068 [CALM]) via Calcium cation
CALM2 group -> CAMK2D group (CAMK2D, CAMK2G, CAMK2A, CAMK2B)
PRKCA/PRKCB/PRKCD ..> MAP3K1 group (MAP3K1, MAP3K2, MAP3K3, MAP3K4, 135985780 [MAP3K3]); MAPK7; PLA2G4F group (PLA2G4F, 135989934 [PLA2G4], 135989935 [PLA2G4], 135989938 [PLA2G4]); PLD1; SRC; PTK2B; MMP14
PRKCA/PRKCB/PRKCD -> RAF1 (phosphorylation)
MAP3K1 group -> MAP2K3/MAP2K6 (phosphorylation)
MAP2K3/MAP2K6 -> MAPK11 group (MAPK11, MAPK13, MAPK14, MAPK12) (phosphorylation)
MMP14 --- MMP2
MMP2 -> HBEGF
HBEGF -> EGFR
EGFR -> GRB2
GRB2 -> SOS1/SOS2
SOS1/SOS2 -> HRAS/KRAS/NRAS
HRAS/KRAS/NRAS -> RAF1
RAF1 -> MAP2K1/MAP2K2 (phosphorylation)
MAP2K1/MAP2K2 -> MAPK1 (phosphorylation)
SRC ..> CDC42
SRC -> EGFR (phosphorylation)
SRC -> HRAS/KRAS/NRAS (indirect effect)
CDC42 ..> MAP3K1
MAP3K1 -> MAP2K4/MAP2K7 (phosphorylation)
MAP2K4/MAP2K7 -> MAPK10/MAPK8/MAPK9 (phosphorylation)
MAPK10/MAPK8/MAPK9 -> JUN (phosphorylation)

## Genes
PLD1 (135991298): phospholipase D1/2 [K01115; EC 3.1.4.4]
MMP2 (135992002): matrix metalloproteinase-2 (gelatinase A) [K01398; EC 3.4.24.24]
CALM2 (135986695): calmodulin [K02183]
CALM1 (135989909): calmodulin [K02183]
CALML4 (135992725): calmodulin [K02183]
135995068: calmodulin [K02183]
PRKCA (135995995): classical protein kinase C alpha type [K02677; EC 2.7.11.13]
HRAS (135988832): GTPase HRas [K02833]
SOS1 (135986615): son of sevenless [K03099]
SOS2 (135989259): son of sevenless [K03099]
GNRHR (135992431): gonadotropin-releasing hormone receptor [K04280]
PRKACB (136001592): protein kinase A [K04345; EC 2.7.11.11]
EGFR (135986269): epidermal growth factor receptor [K04361; EC 2.7.10.1]
GRB2 (135996231): growth factor receptor-bound protein 2 [K04364]
RAF1 (135993157): RAF proto-oncogene serine/threonine-protein kinase [K04366; EC 2.7.11.1]
MAP2K1 (135992383): mitogen-activated protein kinase kinase 1 [K04368; EC 2.7.12.2]
MAP2K2 (135999010): mitogen-activated protein kinase kinase 2 [K04369; EC 2.7.12.2]
MAPK1 (135995149): mitogen-activated protein kinase 1/3 [K04371; EC 2.7.11.24]
ATF4 (135984435): cyclic AMP-dependent transcription factor ATF-4 [K04374]
CDC42 (135997338): cell division control protein 42 [K04393]
MAP3K1 (136001868): mitogen-activated protein kinase kinase kinase 1 [K04416; EC 2.7.11.25]
MAP3K2 (135990108): mitogen-activated protein kinase kinase kinase 2 [K04420; EC 2.7.11.25]
135985780: mitogen-activated protein kinase kinase kinase 3 [K04421; EC 2.7.11.25]
MAP3K3 (135998016): mitogen-activated protein kinase kinase kinase 3 [K04421; EC 2.7.11.25]
MAP3K4 (135987459): mitogen-activated protein kinase kinase kinase 4 [K04428; EC 2.7.11.25]
MAP2K4 (135995924): mitogen-activated protein kinase kinase 4 [K04430; EC 2.7.12.2]
MAP2K7 (136000927): mitogen-activated protein kinase kinase 7 [K04431; EC 2.7.12.2]
MAP2K3 (135994314): mitogen-activated protein kinase kinase 3 [K04432; EC 2.7.12.2]
MAP2K6 (135996024): mitogen-activated protein kinase kinase 6 [K04433; EC 2.7.12.2]
MAPK10 (135987959): mitogen-activated protein kinase 8/9/10 (c-Jun N-terminal kinase) [K04440; EC 2.7.11.24]
MAPK8 (135990614): mitogen-activated protein kinase 8/9/10 (c-Jun N-terminal kinase) [K04440; EC 2.7.11.24]
MAPK9 (135993717): mitogen-activated protein kinase 8/9/10 (c-Jun N-terminal kinase) [K04440; EC 2.7.11.24]
MAPK11 (135984398): p38 MAP kinase [K04441; EC 2.7.11.24]
MAPK13 (135996989): p38 MAP kinase [K04441; EC 2.7.11.24]
MAPK14 (135997224): p38 MAP kinase [K04441; EC 2.7.11.24]
MAPK12 (136003280): p38 MAP kinase [K04441; EC 2.7.11.24]
JUN (136002542): transcription factor AP-1 [K04448]
MAPK7 (136001206): mitogen-activated protein kinase 7 [K04464; EC 2.7.11.24]
CAMK2D (135988082): calcium/calmodulin-dependent protein kinase (CaM kinase) II [K04515; EC 2.7.11.17]
CAMK2G (135990687): calcium/calmodulin-dependent protein kinase (CaM kinase) II [K04515; EC 2.7.11.17]
CAMK2A (135993803): calcium/calmodulin-dependent protein kinase (CaM kinase) II [K04515; EC 2.7.11.17]
CAMK2B (135998523): calcium/calmodulin-dependent protein kinase (CaM kinase) II [K04515; EC 2.7.11.17]
GNAS (135994639): guanine nucleotide-binding protein G(s) subunit alpha [K04632]
136001328: guanine nucleotide-binding protein G(q) subunit alpha [K04634]
GNA11 (135998962): guanine nucleotide-binding protein subunit alpha-11 [K04635]
CACNA1C (135984542): voltage-dependent calcium channel L type alpha-1C [K04850]
CACNA1D (135993182): voltage-dependent calcium channel L type alpha-1D [K04851]
CACNA1F (135999736): voltage-dependent calcium channel L type alpha-1F [K04853]
CACNA1S (135997229): voltage-dependent calcium channel L type alpha-1S [K04857]
ITPR1 (135993176): inositol 1,4,5-triphosphate receptor type 1 [K04958]
ITPR2 (135984500): inositol 1,4,5-triphosphate receptor type 2 [K04959]
FSHB (135989645): follitropin subunit beta [K05250]
GNRH1 (135998559): gonadotropin-releasing hormone [K05252]
SRC (135994674): tyrosine-protein kinase Src [K05704; EC 2.7.10.2]
PLCB4 (135986526): phosphatidylinositol phospholipase C, beta [K05858; EC 3.1.4.11]
PLCB1 (135986573): phosphatidylinositol phospholipase C, beta [K05858; EC 3.1.4.11]
PLCB2 (135989333): phosphatidylinositol phospholipase C, beta [K05858; EC 3.1.4.11]
136000261: phosphatidylinositol phospholipase C, beta [K05858; EC 3.1.4.11]
136000262: phosphatidylinositol phospholipase C, beta [K05858; EC 3.1.4.11]
PTK2B (135987301): focal adhesion kinase 2 [K05871; EC 2.7.10.2]
PRKCD (135992876): novel protein kinase C delta type [K06068; EC 2.7.11.13]
MMP14 (135999463): matrix metalloproteinase-14 (membrane-inserted) [K07763; EC 3.4.24.80]
KRAS (135999385): GTPase KRas [K07827]
NRAS (135997059): GTPase NRas [K07828]
ADCY1 (135985386): adenylate cyclase 1 [K08041; EC 4.6.1.1]
ADCY2 (135985496): adenylate cyclase 2 [K08042; EC 4.6.1.1]
ADCY3 (135987118): adenylate cyclase 3 [K08043; EC 4.6.1.1]
ADCY5 (135990183): adenylate cyclase 5 [K08045; EC 4.6.1.1]
ADCY6 (136000482): adenylate cyclase 6 [K08046; EC 4.6.1.1]
ADCY7 (135991880): adenylate cyclase 7 [K08047; EC 4.6.1.1]
ADCY8 (135984927): adenylate cyclase 8 [K08048; EC 4.6.1.1]
ADCY9 (135994598): adenylate cyclase 9 [K08049; EC 4.6.1.1]
CGA (135987586): glycoprotein hormones alpha chain [K08522]
HBEGF (135993882): heparin-binding EGF-like growth factor [K08523]
PLA2G4F (135989263): cytosolic phospholipase A2 zeta [K16342; EC 3.1.1.4]
135989934: cytosolic phospholipase A2 epsilon-like [K16342; EC 3.1.1.4]
135989935: cytosolic phospholipase A2 epsilon-like [K16342; EC 3.1.1.4]
135989938: cytosolic phospholipase A2 epsilon-like [K16342; EC 3.1.1.4]
PRKCB (135994152): classical protein kinase C beta type [K19662; EC 2.7.11.13]
